One carbon pool by folate - Butyrate-producing bacterium SS3/4
KEGG pathway bprs00670
Organism: Butyrate-producing bacterium SS3/4 (Prokaryotes > Bacteria > Clostridia > unclassified Eubacteriales)
Projected from a reference pathway through KEGG orthologs, so not all of it need apply to this organism.
Class: Metabolism > Metabolism of cofactors and vitamins

## C1-unit interconversion, prokaryotes (module M00140, partly present)
1) Tetrahydrofolate <=> 5,10-Methylenetetrahydrofolate. Reaction R00945. No gene is listed for this step.
2) 5,10-Methylenetetrahydrofolate <=> 5,10-Methenyltetrahydrofolate. 5,10-Methylenetetrahydrofolate + NADP+ <=> 5,10-Methenyltetrahydrofolate + NADPH (R01220, EC 1.5.1.5). Catalysed by methylenetetrahydrofolate dehydrogenase (NADP+) / methenyltetrahydrofolate cyclohydrolase: CK3_18760.
3) 5,10-Methenyltetrahydrofolate <=> 10-Formyltetrahydrofolate. 5,10-Methenyltetrahydrofolate + H2O <=> 10-Formyltetrahydrofolate + H+ (R01655, EC 3.5.4.9). Catalysed by methylenetetrahydrofolate dehydrogenase (NADP+) / methenyltetrahydrofolate cyclohydrolase: CK3_18760; methenyltetrahydrofolate cyclohydrolase: CK3_18770.
4) 10-Formyltetrahydrofolate <=> Tetrahydrofolate. Tetrahydrofolate + Formate + ATP <=> ADP + Orthophosphate + 10-Formyltetrahydrofolate (R00943, EC 6.3.4.3). Catalysed by formate--tetrahydrofolate ligase: CK3_28740.

## Further reactions
- L-Methionine => S-Adenosyl-L-methionine. Orthophosphate + Diphosphate + S-Adenosyl-L-methionine <=> ATP + L-Methionine + H2O (R00177, EC 2.5.1.6). Catalysed by S-adenosylmethionine synthetase: CK3_12070.
- 5-Methyltetrahydrofolate <=> Tetrahydrofolate. 5-Methyltetrahydrofolate + L-Homocysteine <=> Tetrahydrofolate + L-Methionine (R00946, EC 2.1.1.13). Catalysed by 5-methyltetrahydrofolate--homocysteine methyltransferase: CK3_22670; methionine synthase / methylenetetrahydrofolate reductase (NADH): CK3_01590.
- 5,10-Methylenetetrahydrofolate => 5-Methyltetrahydrofolate. 5-Methyltetrahydrofolate + NAD+ <=> 5,10-Methylenetetrahydrofolate + NADH + H+ (R07168, EC 1.5.1.54). Catalysed by methionine synthase / methylenetetrahydrofolate reductase (NADH): CK3_01590.
- Folinic acid => 5,10-Methenyltetrahydrofolate. ATP + Folinic acid + H+ <=> ADP + Orthophosphate + 5,10-Methenyltetrahydrofolate (R02301, EC 6.3.3.2). Catalysed by 5-formyltetrahydrofolate cyclo-ligase: CK3_25250.
- 5,10-Methenyltetrahydrofolate => Tetrahydrofolate. 5'-Phosphoribosylglycinamide + 5,10-Methenyltetrahydrofolate + H2O <=> 5'-Phosphoribosyl-N-formylglycinamide + Tetrahydrofolate (R04326, EC 2.1.2.2). Catalysed by phosphoribosylglycinamide formyltransferase 1: CK3_16010.
- 10-Formyltetrahydrofolate <=> Tetrahydrofolate. 10-Formyltetrahydrofolate + 5'-Phosphoribosylglycinamide <=> Tetrahydrofolate + 5'-Phosphoribosyl-N-formylglycinamide (R04325, EC 2.1.2.2). Catalysed by phosphoribosylglycinamide formyltransferase 1: CK3_16010.
- 10-Formyltetrahydrofolate <=> Tetrahydrofolate. 10-Formyltetrahydrofolate + 1-(5'-Phosphoribosyl)-5-amino-4-imidazolecarboxamide <=> Tetrahydrofolate + 1-(5'-Phosphoribosyl)-5-formamido-4-imidazolecarboxamide (R04560, EC 2.1.2.3). Catalysed by phosphoribosylaminoimidazolecarboxamide formyltransferase / IMP cyclohydrolase: CK3_28010.
